# Protein homeostasis > ubiquitin-proteasome system > ubiquitin-fold protein conjugation > ubiquitin conjugation (ubiquitylation) > ubiquitin-ligase E3 activities > RING-domain E3 ligase activities > RING-H2-class ligase activities > ubiquitin protein ligase (RFI2)

Organism: Panicum hallii
Source: MapMan bin assignment (PLAZA 5.0)

Genes assigned to this bin (3):
- Pahal.3G123500
- Pahal.5G353000
- Pahal.6G286500

Identifier: 19.2.2.1.4.3.3.6
Parent bin: Protein homeostasis > ubiquitin-proteasome system > ubiquitin-fold protein conjugation > ubiquitin conjugation (ubiquitylation) > ubiquitin-ligase E3 activities > RING-domain E3 ligase activities > RING-H2-class ligase activities
